PpGpp biosynthesis in Bacillus fungorum

Class: Purine metabolism. Proteins placed by automatic annotation (unreviewed entries).

Sub-pathway: ppGpp from GTP
Step 1 of 2: GTP diphosphokinase (EC 2.7.6.5). Genes: CO726_11645 (A0A2G6QFV0)
  GTP + ATP = guanosine 3'-diphosphate 5'-triphosphate + AMP [RHEA:22088]

Not placed at a step:
Other members. Genes: CO726_21290 (A0A2G6Q947), CO726_00225 (A0A2G6QKC1), CO726_02695 (A0A2G6QLL3)
